# Phenylalanine metabolism - Vibrio cidicii
KEGG pathway vcid00360
Organism: Vibrio cidicii (Prokaryotes > Bacteria > other Gammaproteobacteria > Vibrio)
Projected from a reference pathway through KEGG orthologs, so not all of it need apply to this organism.
Only part of this genome's gene assignments is listed here.
Class: Metabolism > Amino acid metabolism

Reactions:
Phenylpyruvate <=> L-Phenylalanine. L-Phenylalanine + 2-Oxoglutarate <=> Phenylpyruvate + L-Glutamate (R00694, EC 2.6.1.9). Catalysed by histidinol-phosphate aminotransferase: hisC (ACSEYT_05265).
L-Phenylalanine => 2-Phenylacetamide. L-Phenylalanine + Oxygen <=> 2-Phenylacetamide + CO2 (R00698, EC 1.11.1.21). Catalysed by catalase-peroxidase: katG (ACSEYT_07330).
